Organism: Haliscomenobacter hydrossis DSM 1100. Proteins placed by automatic annotation (unreviewed entries).

Sub-pathway: L-serine from 3-phospho-D-glycerate
Step 2 of 3: phosphoserine transaminase (EC 2.6.1.52). Genes: serC (Halhy_6497, F4KSG2), serC (Halhy_3493, F4KWK8)
  O-phospho-L-serine + 2-oxoglutarate = 3-phosphooxypyruvate + L-glutamate [RHEA:14329]
  4-(phosphooxy)-L-threonine + 2-oxoglutarate = (R)-3-hydroxy-2-oxo-4-phosphooxybutanoate + L-glutamate [RHEA:16573]

Pathway: L-serine biosynthesis (amino-acid biosynthesis) in Haliscomenobacter hydrossis DSM 1100.
